A KEGG organism pathway
Organism: Microcystis protocystis (Prokaryotes > Bacteria > Cyanobacteriota > Microcystis)
Derived from the reference map by orthology, which does not show that the pathway is active here.
Only part of this genome's gene assignments is listed here.

Genes:
* ligA (ACQY1X_08370): DNA ligase (NAD+) [K01972; EC 6.5.1.2]
* dnaN (ACQY1X_09325): DNA polymerase III subunit beta [K02338; EC 2.7.7.7]
* holB (ACQY1X_10055): DNA polymerase III subunit delta' [K02341; EC 2.7.7.7]
* dnaX (ACQY1X_07875): DNA polymerase III subunit gamma/tau [K02343; EC 2.7.7.7]
* mutS (ACQY1X_20980): DNA mismatch repair protein MutS [K03555]
* mutL (ACQY1X_11770): DNA mismatch repair protein MutL [K03572]
* recJ (ACQY1X_11220): single-stranded-DNA-specific exonuclease [K07462; EC 3.1.-.-]
* recJ (ACQY1X_19550): single-stranded-DNA-specific exonuclease [K07462; EC 3.1.-.-]

Name of this pathway: Mismatch repair - Microcystis protocystis
KEGG pathway mprc03430
Class: Genetic Information Processing > Replication and repair

DNA mismatch repair (MMR) is a highly conserved biological pathway that plays a key role in maintaining genomic stability. MMR corrects DNA mismatches generated during DNA replication, thereby preventing mutations from becoming permanent in dividing cells. MMR also suppresses homologous recombination and was recently shown to play a role in DNA damage signaling. Defects in MMR are associated with genome-wide instability, predisposition to certain types of cancer including HNPCC, resistance to certain chemotherapeutic agents, and abnormalities in meiosis and sterility in mammalian systems. The Escherichia coli MMR pathway has been extensively studied and is well characterized. In E. coli, the mismatch-activated MutS-MutL-ATP complex licenses MutH to incise the nearest unmethylated GATC sequence. UvrD and an exonuclease generate a gap. This gap is filled by pol III and DNA ligase. The GATC sites are then methylated by Dam. Several human MMR proteins have been identified based on their homology to E. coli MMR proteins. These include human homologs of MutS and MutL. Although E. coli MutS and MutL proteins are homodimers, human MutS and MutL homologs are heterodimers. The role of hemimethylated dGATC sites as a signal for strand discrimination is not conserved from E. coli to human. Human MMR is presumed to be nick-directed in vivo, and is thought to discriminate daughter and template strands using a strand-specific nick.
